A KEGG organism pathway
Organism: Pseudodesulfovibrio mercurii (Prokaryotes > Bacteria > Thermodesulfobacteriota > Pseudodesulfovibrio)
Derived from the reference map by orthology, which does not show that the pathway is active here.
Only part of this genome's gene assignments is listed here.

Reaction sequence 1 (genes listed for only part of it)
1) 5-Phospho-alpha-D-ribose 1-diphosphate <=> 1-(5-Phospho-D-ribosyl)-ATP. 1-(5-Phospho-D-ribosyl)-ATP + Diphosphate <=> ATP + 5-Phospho-alpha-D-ribose 1-diphosphate (R01071, EC 2.4.2.17). Catalysed by ATP phosphoribosyltransferase: DND132_1994.
2) 1-(5-Phospho-D-ribosyl)-ATP => Phosphoribosyl-AMP. Reaction R04035.
3) Phosphoribosyl-AMP => 5-(5-Phospho-D-ribosylaminoformimino)-1-(5-phosphoribosyl)-imidazole-4-carboxamide. Phosphoribosyl-AMP + H2O <=> 5-(5-Phospho-D-ribosylaminoformimino)-1-(5-phosphoribosyl)-imidazole-4-carboxamide (R04037, EC 3.5.4.19). Catalysed by phosphoribosyl-AMP cyclohydrolase: DND132_1995.
4) 5-(5-Phospho-D-ribosylaminoformimino)-1-(5-phosphoribosyl)-imidazole-4-carboxamide <=> N-(5'-Phospho-D-1'-ribulosylformimino)-5-amino-1-(5''-phospho-D-ribosyl)-4-imidazolecarboxamide (R04640, EC 5.3.1.16). Catalysed by phosphoribosylformimino-5-aminoimidazole carboxamide ribotide isomerase: DND132_3321.
5) N-(5'-Phospho-D-1'-ribulosylformimino)-5-amino-1-(5''-phospho-D-ribosyl)-4-imidazolecarboxamide => D-erythro-1-(Imidazol-4-yl)glycerol 3-phosphate. N-(5'-Phospho-D-1'-ribulosylformimino)-5-amino-1-(5''-phospho-D-ribosyl)-4-imidazolecarboxamide + L-Glutamine <=> D-erythro-1-(Imidazol-4-yl)glycerol 3-phosphate + 1-(5'-Phosphoribosyl)-5-amino-4-imidazolecarboxamide + L-Glutamate (R04558, EC 4.3.2.10). Catalysed by imidazole glycerol-phosphate synthase subunit HisF: DND132_0650; imidazole glycerol-phosphate synthase subunit HisH: DND132_0649.
6) D-erythro-1-(Imidazol-4-yl)glycerol 3-phosphate => 3-(Imidazol-4-yl)-2-oxopropyl phosphate. D-erythro-1-(Imidazol-4-yl)glycerol 3-phosphate <=> 3-(Imidazol-4-yl)-2-oxopropyl phosphate + H2O (R03457, EC 4.2.1.19). Catalysed by imidazoleglycerol-phosphate dehydratase: DND132_3319.
7) 3-(Imidazol-4-yl)-2-oxopropyl phosphate <=> L-Histidinol phosphate. L-Histidinol phosphate + 2-Oxoglutarate <=> 3-(Imidazol-4-yl)-2-oxopropyl phosphate + L-Glutamate (R03243, EC 2.6.1.9). Catalysed by histidinol-phosphate aminotransferase: DND132_2658, DND132_3132.
8) L-Histidinol phosphate => L-Histidinol. Reaction R03013.
9) L-Histidinol => L-Histidinal. L-Histidinol + NAD+ <=> L-Histidinal + NADH + H+ (R03012, EC 1.1.1.23). Catalysed by histidinol dehydrogenase: DND132_0903.
10) L-Histidinal => L-Histidine. L-Histidinal + H2O + NAD+ <=> L-Histidine + NADH + H+ (R01163, EC 1.1.1.23). Catalysed by histidinol dehydrogenase: DND132_0903.

Further reactions
4-Imidazolone-5-propanoate => N-Formimino-L-glutamate. 4-Imidazolone-5-propanoate + H2O <=> N-Formimino-L-glutamate (R02288, EC 3.5.2.7). Catalysed by imidazolonepropionase: DND132_3138.

Name of this pathway: Histidine metabolism - Pseudodesulfovibrio mercurii
KEGG pathway ddn00340
Class: Metabolism > Amino acid metabolism
